Organism: Eleutherodactylus coqui. Proteins placed by automatic annotation (unreviewed entries).

Other members. Genes: GDO78_012472 (A0A8J6F1J8)

Pathway: bile acid biosynthesis (lipid metabolism) in Eleutherodactylus coqui.
